AMP biosynthesis via de novo pathway in Paraclostridium benzoelyticum

Class: Purine metabolism. Proteins placed by automatic annotation (unreviewed entries).

Sub-pathway: AMP from IMP
Step 1 of 2: adenylosuccinate synthase (EC 6.3.4.4). Genes: purA (VN21_08290, A0A0M3DJA7)
  IMP + L-aspartate + GTP = N(6)-(1,2-dicarboxyethyl)-AMP + GDP + phosphate + 2 H(+) [RHEA:15753]
Step 2 of 2: adenylosuccinate lyase (EC 4.3.2.2). Genes: VN21_02355 (A0A0M3DJP1)
  (2S)-2-[5-amino-1-(5-phospho-beta-D-ribosyl)imidazole-4-carboxamido]succinate = 5-amino-1-(5-phospho-beta-D-ribosyl)imidazole-4-carboxamide + fumarate [RHEA:23920]
  N(6)-(1,2-dicarboxyethyl)-AMP = fumarate + AMP [RHEA:16853]
